A KEGG organism pathway
Organism: Alicyclobacillus curvatus (Prokaryotes > Bacteria > Bacilli > Alicyclobacillus)
Genes are placed on KEGG's reference pathway by orthology. The organism may not use every step.

## Reaction sequence 1
1) Pyruvate + Thiamin diphosphate => 2-(alpha-Hydroxyethyl)thiamine diphosphate. Pyruvate + Thiamin diphosphate <=> 2-(alpha-Hydroxyethyl)thiamine diphosphate + CO2 (R00014, EC 1.2.4.1). Catalysed by pyruvate dehydrogenase E1 component subunit alpha: pdhA (JZ785_15040), pdhA (JZ785_22065), pdhA (JZ785_24660); pyruvate dehydrogenase E1 component subunit beta: JZ785_15045, JZ785_22070, JZ785_24665.
2) 2-(alpha-Hydroxyethyl)thiamine diphosphate + Enzyme N6-(lipoyl)lysine <=> [Dihydrolipoyllysine-residue acetyltransferase] S-acetyldihydrolipoyllysine + Thiamin diphosphate (R03270, EC 1.2.4.1). Catalysed by pyruvate dehydrogenase E1 component subunit alpha: pdhA; pyruvate dehydrogenase E1 component subunit beta: JZ785_15045, JZ785_22070, JZ785_24665.
3) [Dihydrolipoyllysine-residue acetyltransferase] S-acetyldihydrolipoyllysine => Acetyl-CoA + Enzyme N6-(dihydrolipoyl)lysine. Acetyl-CoA + Enzyme N6-(dihydrolipoyl)lysine <=> CoA + [Dihydrolipoyllysine-residue acetyltransferase] S-acetyldihydrolipoyllysine (R02569, EC 2.3.1.12). Catalysed by pyruvate dehydrogenase E2 component (dihydrolipoyllysine-residue acetyltransferase): JZ785_06870, JZ785_15050, JZ785_22075, JZ785_24670.
* Alternative to steps 1-3: Pyruvate => Acetyl-CoA. Pyruvate + CoA + NAD+ <=> Acetyl-CoA + CO2 + NADH + H+ (R00209, EC 1.2.1.104). Catalysed by pyruvate dehydrogenase E1 component subunit alpha: pdhA; pyruvate dehydrogenase E1 component subunit beta: JZ785_15045, JZ785_22070, JZ785_24665; dihydrolipoyl dehydrogenase: lpdA (JZ785_05785), lpdA (JZ785_15055); pyruvate dehydrogenase E2 component (dihydrolipoyllysine-residue acetyltransferase): JZ785_06870, JZ785_15050, JZ785_22075, JZ785_24670. Alternatively: 2 Reduced ferredoxin + Acetyl-CoA + CO2 + 2 H+ <=> 2 Oxidized ferredoxin + Pyruvate + CoA (R01196, EC 1.2.7.1). Catalysed by pyruvate ferredoxin oxidoreductase alpha subunit: JZ785_09220; pyruvate ferredoxin oxidoreductase gamma subunit: JZ785_09225.
4) Enzyme N6-(dihydrolipoyl)lysine <=> Enzyme N6-(lipoyl)lysine. Enzyme N6-(dihydrolipoyl)lysine + NAD+ <=> Enzyme N6-(lipoyl)lysine + NADH + H+ (R07618, EC 1.8.1.4). Catalysed by dihydrolipoyl dehydrogenase: lpdA.

## Reaction sequence 2
1) Octanoyl-[acp] => [Lipoyl-carrier protein E2]-N6-octanoyl-L-lysine. Octanoyl-[acp] + Lipoyl-carrier protein E2 <=> [Lipoyl-carrier protein E2]-N6-octanoyl-L-lysine + Acyl-carrier protein (R12427, EC 2.3.1.181). Catalysed by lipoyl(octanoyl) transferase: lipB (JZ785_05810).
2) [Lipoyl-carrier protein E2]-N6-octanoyl-L-lysine => Enzyme N6-(dihydrolipoyl)lysine. [Lipoyl-carrier protein E2]-N6-octanoyl-L-lysine + [Fe-S] cluster scaffold protein carrying a [4Fe-4S]2+ cluster + 2 S-Adenosyl-L-methionine + 2 Reduced [2Fe-2S] ferredoxin + 8 H+ <=> Enzyme N6-(dihydrolipoyl)lysine + [Fe-S] cluster scaffold protein + 2 Hydrogen sulfide + 4 Fe2+ + 2 L-Methionine + 2 5'-Deoxyadenosine + 2 Oxidized [2Fe-2S] ferredoxin (R12423, EC 2.8.1.8). Catalysed by lipoyl synthase: lipA (JZ785_05805).
3) From the substrate of step 1: Octanoyl-[acp] => [Glycine cleavage system H]-N6-octanoyl-L-lysine. Octanoyl-[acp] + Glycine cleavage system H <=> [Glycine cleavage system H]-N6-octanoyl-L-lysine + Acyl-carrier protein (R12428, EC 2.3.1.181). Catalysed by lipoyl(octanoyl) transferase: lipB.
4) [Glycine cleavage system H]-N6-octanoyl-L-lysine => Dihydrolipoylprotein. [Glycine cleavage system H]-N6-octanoyl-L-lysine + [Fe-S] cluster scaffold protein carrying a [4Fe-4S]2+ cluster + 2 S-Adenosyl-L-methionine + 2 Reduced [2Fe-2S] ferredoxin + 8 H+ <=> Dihydrolipoylprotein + [Fe-S] cluster scaffold protein + 2 Hydrogen sulfide + 4 Fe2+ + 2 L-Methionine + 2 5'-Deoxyadenosine + 2 Oxidized [2Fe-2S] ferredoxin (R12424, EC 2.8.1.8). Catalysed by lipoyl synthase: lipA.

## Reaction sequence 3
1) Glycine + Lipoylprotein <=> [Protein]-S8-aminomethyldihydrolipoyllysine + CO2 (R03425, EC 1.4.4.2). Catalysed by glycine cleavage system P protein (glycine dehydrogenase) subunit 1: gcvPA (JZ785_05455); glycine cleavage system P protein (glycine dehydrogenase) subunit 2: gcvPB (JZ785_05460).
2) [Protein]-S8-aminomethyldihydrolipoyllysine + Tetrahydrofolate <=> Dihydrolipoylprotein + 5,10-Methylenetetrahydrofolate + Ammonia (R04125, EC 2.1.2.10). Catalysed by glycine cleavage system T protein (aminomethyltransferase): gcvT (JZ785_05450).
3) Dihydrolipoylprotein <=> Lipoylprotein. Dihydrolipoylprotein + NAD+ <=> Lipoylprotein + NADH + H+ (R03815, EC 1.8.1.4). Catalysed by dihydrolipoyl dehydrogenase: lpdA.
4) From the substrate of step 2: Glycine + Tetrahydrofolate => Ammonia + 5,10-Methylenetetrahydrofolate. Glycine + Tetrahydrofolate + NAD+ <=> 5,10-Methylenetetrahydrofolate + Ammonia + CO2 + NADH + H+ (R01221, EC 1.4.1.27). Catalysed by glycine cleavage system P protein (glycine dehydrogenase) subunit 1: gcvPA; glycine cleavage system P protein (glycine dehydrogenase) subunit 2: gcvPB; dihydrolipoyl dehydrogenase: lpdA; glycine cleavage system T protein (aminomethyltransferase): gcvT; glycine cleavage system H protein: gcvH (JZ785_06150).

## Further reactions
* Links Enzyme N6-(dihydrolipoyl)lysine + 2-Methylpropanoyl-CoA and [Dihydrolipoyllysine-residue (2-methylpropanoyl)transferase] S-(2-methylpropanoyl)dihydrolipoyllysine. 2-Methylpropanoyl-CoA + Enzyme N6-(dihydrolipoyl)lysine <=> CoA + [Dihydrolipoyllysine-residue (2-methylpropanoyl)transferase] S-(2-methylpropanoyl)dihydrolipoyllysine (R02662, EC 2.3.1.168). Catalysed by 2-oxoisovalerate dehydrogenase E2 component (dihydrolipoyl transacylase): JZ785_05800.
* Links Enzyme N6-(dihydrolipoyl)lysine + (S)-2-Methylbutanoyl-CoA and [Dihydrolipoyllysine-residue (2-methylpropanoyl)transferase] S-(2-methylbutanoyl)dihydrolipoyllysine. (S)-2-Methylbutanoyl-CoA + Enzyme N6-(dihydrolipoyl)lysine <=> CoA + [Dihydrolipoyllysine-residue (2-methylpropanoyl)transferase] S-(2-methylbutanoyl)dihydrolipoyllysine (R03174, EC 2.3.1.168). Catalysed by 2-oxoisovalerate dehydrogenase E2 component (dihydrolipoyl transacylase): JZ785_05800.
* Links Enzyme N6-(dihydrolipoyl)lysine + 3-Methylbutanoyl-CoA and [Dihydrolipoyllysine-residue (2-methylpropanoyl)transferase] S-(3-methylbutanoyl)dihydrolipoyllysine. 3-Methylbutanoyl-CoA + Enzyme N6-(dihydrolipoyl)lysine <=> CoA + [Dihydrolipoyllysine-residue (2-methylpropanoyl)transferase] S-(3-methylbutanoyl)dihydrolipoyllysine (R04097, EC 2.3.1.168). Catalysed by 2-oxoisovalerate dehydrogenase E2 component (dihydrolipoyl transacylase): JZ785_05800.
* 2-Oxoglutarate + Thiamin diphosphate => 3-Carboxy-1-hydroxypropyl-ThPP. 2-Oxoglutarate + Thiamin diphosphate <=> 3-Carboxy-1-hydroxypropyl-ThPP + CO2 (R00621, EC 1.2.4.2). Catalysed by 2-oxoglutarate dehydrogenase E1 component: JZ785_06030.
* 3-Carboxy-1-hydroxypropyl-ThPP + Enzyme N6-(lipoyl)lysine <=> [Dihydrolipoyllysine-residue succinyltransferase] S-succinyldihydrolipoyllysine + Thiamin diphosphate (R03316, EC 1.2.4.2). Catalysed by 2-oxoglutarate dehydrogenase E1 component: JZ785_06030.
* Links Thiamin diphosphate + 3-Methyl-2-oxobutanoic acid and 2-Methyl-1-hydroxypropyl-ThPP. 3-Methyl-2-oxobutanoic acid + Thiamin diphosphate <=> 2-Methyl-1-hydroxypropyl-ThPP + CO2 (R07599, EC 1.2.4.4). Catalysed by 2-oxoisovalerate dehydrogenase E1 component subunit alpha: JZ785_05790; 2-oxoisovalerate dehydrogenase E1 component subunit beta: JZ785_05795.
* Links 2-Methyl-1-hydroxypropyl-ThPP + Enzyme N6-(lipoyl)lysine and Thiamin diphosphate + [Dihydrolipoyllysine-residue (2-methylpropanoyl)transferase] S-(2-methylpropanoyl)dihydrolipoyllysine. 2-Methyl-1-hydroxypropyl-ThPP + Enzyme N6-(lipoyl)lysine <=> [Dihydrolipoyllysine-residue (2-methylpropanoyl)transferase] S-(2-methylpropanoyl)dihydrolipoyllysine + Thiamin diphosphate (R07600, EC 1.2.4.4). Catalysed by 2-oxoisovalerate dehydrogenase E1 component subunit alpha: JZ785_05790; 2-oxoisovalerate dehydrogenase E1 component subunit beta: JZ785_05795.
* Links Thiamin diphosphate + 4-Methyl-2-oxopentanoate and 3-Methyl-1-hydroxybutyl-ThPP. 4-Methyl-2-oxopentanoate + Thiamin diphosphate <=> 3-Methyl-1-hydroxybutyl-ThPP + CO2 (R07601, EC 1.2.4.4). Catalysed by 2-oxoisovalerate dehydrogenase E1 component subunit alpha: JZ785_05790; 2-oxoisovalerate dehydrogenase E1 component subunit beta: JZ785_05795.
* Links 3-Methyl-1-hydroxybutyl-ThPP + Enzyme N6-(lipoyl)lysine and Thiamin diphosphate + [Dihydrolipoyllysine-residue (2-methylpropanoyl)transferase] S-(3-methylbutanoyl)dihydrolipoyllysine. 3-Methyl-1-hydroxybutyl-ThPP + Enzyme N6-(lipoyl)lysine <=> [Dihydrolipoyllysine-residue (2-methylpropanoyl)transferase] S-(3-methylbutanoyl)dihydrolipoyllysine + Thiamin diphosphate (R07602, EC 1.2.4.4). Catalysed by 2-oxoisovalerate dehydrogenase E1 component subunit alpha: JZ785_05790; 2-oxoisovalerate dehydrogenase E1 component subunit beta: JZ785_05795.
* Links Thiamin diphosphate + (S)-3-Methyl-2-oxopentanoic acid and 2-Methyl-1-hydroxybutyl-ThPP. (S)-3-Methyl-2-oxopentanoic acid + Thiamin diphosphate <=> 2-Methyl-1-hydroxybutyl-ThPP + CO2 (R07603, EC 1.2.4.4). Catalysed by 2-oxoisovalerate dehydrogenase E1 component subunit alpha: JZ785_05790; 2-oxoisovalerate dehydrogenase E1 component subunit beta: JZ785_05795.
* Links 2-Methyl-1-hydroxybutyl-ThPP + Enzyme N6-(lipoyl)lysine and Thiamin diphosphate + [Dihydrolipoyllysine-residue (2-methylpropanoyl)transferase] S-(2-methylbutanoyl)dihydrolipoyllysine. 2-Methyl-1-hydroxybutyl-ThPP + Enzyme N6-(lipoyl)lysine <=> [Dihydrolipoyllysine-residue (2-methylpropanoyl)transferase] S-(2-methylbutanoyl)dihydrolipoyllysine + Thiamin diphosphate (R07604, EC 1.2.4.4). Catalysed by 2-oxoisovalerate dehydrogenase E1 component subunit alpha: JZ785_05790; 2-oxoisovalerate dehydrogenase E1 component subunit beta: JZ785_05795.
* [Dihydrolipoyllysine-residue succinyltransferase] S-glutaryldihydrolipoyllysine => Enzyme N6-(dihydrolipoyl)lysine + Glutaryl-CoA. Glutaryl-CoA + Enzyme N6-(dihydrolipoyl)lysine <=> CoA + [Dihydrolipoyllysine-residue succinyltransferase] S-glutaryldihydrolipoyllysine (R02571, EC 2.3.1.61). Catalysed by 2-oxoglutarate dehydrogenase E2 component (dihydrolipoamide succinyltransferase): odhB (JZ785_06035).
* [Dihydrolipoyllysine-residue succinyltransferase] S-succinyldihydrolipoyllysine => Succinyl-CoA + Enzyme N6-(dihydrolipoyl)lysine. Succinyl-CoA + Enzyme N6-(dihydrolipoyl)lysine <=> CoA + [Dihydrolipoyllysine-residue succinyltransferase] S-succinyldihydrolipoyllysine (R02570, EC 2.3.1.61). Catalysed by 2-oxoglutarate dehydrogenase E2 component (dihydrolipoamide succinyltransferase): odhB.
* (R)-Lipoate => Lipoyl-AMP. ATP + (R)-Lipoate <=> Diphosphate + Lipoyl-AMP (R07770, EC 6.3.1.20). Catalysed by lipoate---protein ligase: JZ785_16025.
* Octanoic acid => [Lipoyl-carrier protein E2]-N6-octanoyl-L-lysine. ATP + Octanoic acid + Lipoyl-carrier protein E2 <=> [Lipoyl-carrier protein E2]-N6-octanoyl-L-lysine + AMP + Diphosphate (R12429, EC 6.3.1.20). Catalysed by lipoate---protein ligase: JZ785_16025.
* (R)-Lipoate => Lipoylprotein. ATP + (R)-Lipoate + Glycine cleavage system H <=> Lipoylprotein + AMP + Diphosphate (R12433, EC 6.3.1.20). Catalysed by lipoate---protein ligase: JZ785_16025.
* Dihydrolipoate => Dihydrolipoyl-AMP. ATP + Dihydrolipoate <=> Dihydrolipoyl-AMP + Diphosphate (R12434). Catalysed by lipoate---protein ligase: JZ785_16025.
* (R)-Lipoate => Enzyme N6-(lipoyl)lysine. ATP + (R)-Lipoate + Lipoyl-carrier protein E2 <=> Enzyme N6-(lipoyl)lysine + AMP + Diphosphate (R12449, EC 6.3.1.20). Catalysed by lipoate---protein ligase: JZ785_16025.

Name of this pathway: Lipoic acid metabolism - Alicyclobacillus curvatus
KEGG pathway acur00785
Class: Metabolism > Metabolism of cofactors and vitamins

## Modules complete in this genome
* Glycine cleavage system (M00621)
* Pyruvate oxidation, pyruvate => acetyl-CoA (M00307)
* Lipoic acid biosynthesis, plants and bacteria, octanoyl-ACP => dihydrolipoyl-E2/H (M00881)
